AMP biosynthesis via de novo pathway in Micromonospora palomenae

Class: Purine metabolism. Proteins placed by automatic annotation (unreviewed entries).

Sub-pathway: AMP from IMP
Step 1 of 2: adenylosuccinate synthase (EC 6.3.4.4). Genes: purA (FHX75_12974, A0A561WF05)
  IMP + L-aspartate + GTP = N(6)-(1,2-dicarboxyethyl)-AMP + GDP + phosphate + 2 H(+) [RHEA:15753]
Step 2 of 2: adenylosuccinate lyase (EC 4.3.2.2). Genes: FHX75_12959 (A0A561WF44)
  N(6)-(1,2-dicarboxyethyl)-AMP = fumarate + AMP [RHEA:16853]
  (2S)-2-[5-amino-1-(5-phospho-beta-D-ribosyl)imidazole-4-carboxamido]succinate = 5-amino-1-(5-phospho-beta-D-ribosyl)imidazole-4-carboxamide + fumarate [RHEA:23920]
